N(7)-methylguanine-tRNA biosynthesis in Burkholderia pseudomallei 1026b

Class: tRNA modification. Proteins placed by automatic annotation (unreviewed entries).

Member: tRNA (guanine(46)-N(7))-methyltransferase (EC 2.1.1.33). Genes: trmB (BP1026B_I0677, A0A0H3HHD1)
  guanosine(46) in tRNA + S-adenosyl-L-methionine = N(7)-methylguanosine(46) in tRNA + S-adenosyl-L-homocysteine [RHEA:42708]
